Organism: Brachypodium distachyon
Source: MapMan bin assignment (PLAZA 5.0)

Genes assigned to this bin (3):
- LOC100835919 (probable receptor-like protein kinase At1g80640)
- LOC100825309 (probable receptor-like protein kinase At1g80640)
- LOC104583595 (probable receptor-like protein kinase At1g80640)

MapMan bin: Protein modification > phosphorylation > TKL protein kinase superfamily > receptor-like protein kinase (RLCK-X)
Identifier: 18.4.1.40
Parent bin: Protein modification > phosphorylation > TKL protein kinase superfamily
